# Tyrosine metabolism - Ptychodera flava
KEGG pathway pfll00350
Organism: Ptychodera flava (Eukaryotes > Animals > other Deuterostomes > Hemichordates)
The steps and any description are KEGG's general ones. This genome's genes are matched to them by orthology.
Class: Metabolism > Amino acid metabolism

Tyrosine degradation, tyrosine => homogentisate (module M00044, complete in this genome):
(1) L-Tyrosine <=> 3-(4-Hydroxyphenyl)pyruvate. L-Tyrosine + 2-Oxoglutarate <=> 3-(4-Hydroxyphenyl)pyruvate + L-Glutamate (R00734, EC 2.6.1.1, 2.6.1.5). Catalysed by tyrosine aminotransferase: 139147995, 139148003; aspartate aminotransferase, cytoplasmic: 139120818; aspartate aminotransferase, mitochondrial: 139147706.
(2) 3-(4-Hydroxyphenyl)pyruvate => Homogentisate. 3-(4-Hydroxyphenyl)pyruvate + Oxygen <=> Homogentisate + CO2 (R02521, EC 1.13.11.27). Catalysed by 4-hydroxyphenylpyruvate dioxygenase: 139145601.
(3) Homogentisate => 4-Maleylacetoacetate. Homogentisate + Oxygen <=> 4-Maleylacetoacetate (R02519, EC 1.13.11.5). Catalysed by homogentisate 1,2-dioxygenase: 139142844, 139142851.
(4) 4-Maleylacetoacetate <=> 4-Fumarylacetoacetate (R03181, EC 5.2.1.2). Catalysed by maleylacetoacetate isomerase: 139149489, 139149492.
(5) 4-Fumarylacetoacetate => Acetoacetate + Fumarate. Acetoacetate + Fumarate <=> 4-Fumarylacetoacetate + H2O (R01364, EC 3.7.1.2). Catalysed by fumarylacetoacetase: 139128022, 139128033.

Catecholamine biosynthesis, tyrosine => dopamine => noradrenaline => adrenaline (module M00042, partly present):
(1) L-Tyrosine => 3,4-Dihydroxy-L-phenylalanine. L-Tyrosine + Oxygen <=> 3,4-Dihydroxy-L-phenylalanine + H2O (R00731, EC 1.14.18.1). Catalysed by tyrosinase: 139139674, 139140771, 139140869, 139140870, 139141114, 139141305. Alternatively: Tetrahydrobiopterin + L-Tyrosine + Oxygen <=> 3,4-Dihydroxy-L-phenylalanine + Dihydrobiopterin + H2O (R01815, EC 1.14.16.2). Catalysed by tyrosine 3-monooxygenase: 139118381.
(2) 3,4-Dihydroxy-L-phenylalanine => Dopamine. 3,4-Dihydroxy-L-phenylalanine <=> Dopamine + CO2 (R02080, EC 4.1.1.28). Catalysed by aromatic-L-amino-acid/L-tryptophan decarboxylase: 139114595.
(3) Dopamine => L-Noradrenaline. Dopamine + 2 Ascorbate + Oxygen <=> L-Noradrenaline + 2 Monodehydroascorbate + H2O (R02535, EC 1.14.17.1). Catalysed by dopamine beta-monooxygenase: 139152782.
(4) L-Noradrenaline => L-Adrenaline. Reaction R02533. No gene is listed for this step.

Further reactions:
- 3,4-Dihydroxyphenylacetaldehyde => 3,4-Dihydroxyphenylacetate. 3,4-Dihydroxyphenylacetaldehyde + NAD+ + H2O <=> 3,4-Dihydroxyphenylacetate + NADH + H+ (R03300, EC 1.2.1.5). Catalysed by aldehyde dehydrogenase (NAD(P)+): 139114705.
- 3,4-Dihydroxyphenylacetaldehyde => 3,4-Dihydroxyphenylacetate. 3,4-Dihydroxyphenylacetaldehyde + NADP+ + H2O <=> 3,4-Dihydroxyphenylacetate + NADPH + H+ (R03302, EC 1.2.1.5). Catalysed by aldehyde dehydrogenase (NAD(P)+): 139114705.
- 5,6-Dihydroxyindole => Indole-5,6-quinone. 2 5,6-Dihydroxyindole + Oxygen <=> 2 Indole-5,6-quinone + 2 H2O (R04884, EC 1.14.18.1). Catalysed by tyrosinase: 139139674, 139140771, 139140869, 139140870, 139141114, 139141305.
- L-Tyrosine => Tyramine. L-Tyrosine <=> Tyramine + CO2 (R00736, EC 4.1.1.28). Catalysed by aromatic-L-amino-acid/L-tryptophan decarboxylase: 139114595.
- Tyramine => 4-Hydroxyphenylacetaldehyde. Tyramine + H2O + Oxygen <=> 4-Hydroxyphenylacetaldehyde + Ammonia + Hydrogen peroxide (R02382, EC 1.4.3.4). Catalysed by monoamine oxidase: 139118418, 139131369, 139131477, 139147010, 139147011, 139147494, 139147495, 139147497, 139147498, 139147499, 139147504, 139147935, 139151661.
- 4-Hydroxyphenylacetaldehyde <=> 4-Hydroxyphenylacetate. 4-Hydroxyphenylacetaldehyde + NAD+ + H2O <=> 4-Hydroxyphenylacetate + NADH + H+ (R02695, EC 1.2.1.5). Catalysed by aldehyde dehydrogenase (NAD(P)+): 139114705.
- 3-Fumarylpyruvate => Pyruvate + Fumarate. 3-Fumarylpyruvate + H2O <=> Fumarate + Pyruvate (R01085, EC 3.7.1.5). Catalysed by acylpyruvate hydrolase: 139119803, 139119807.
- 4-Hydroxyphenylacetaldehyde <=> 4-Hydroxyphenylacetate. 4-Hydroxyphenylacetaldehyde + NADP+ + H2O <=> 4-Hydroxyphenylacetate + NADPH + H+ (R02697, EC 1.2.1.5). Catalysed by aldehyde dehydrogenase (NAD(P)+): 139114705.
- L-Tyrosine => Dopaquinone. 3,4-Dihydroxy-L-phenylalanine + L-Tyrosine + Oxygen <=> Dopaquinone + 3,4-Dihydroxy-L-phenylalanine + H2O (R02078, EC 1.14.18.1). Catalysed by tyrosinase: 139139674, 139140771, 139140869, 139140870, 139141114, 139141305.
- 3-(4-Hydroxyphenyl)pyruvate <=> 2-Hydroxy-3-(4-hydroxyphenyl)propenoate (R03342, EC 5.3.2.1). Catalysed by phenylpyruvate tautomerase: 139145684, 139145685, 139145686, 139145687, 139145689, 139145692.
- Dopamine => 3,4-Dihydroxyphenylacetaldehyde. Dopamine + H2O + Oxygen <=> 3,4-Dihydroxyphenylacetaldehyde + Ammonia + Hydrogen peroxide (R04300, EC 1.4.3.4). Catalysed by monoamine oxidase: 139118418, 139131369, 139131477, 139147010, 139147011, 139147494, 139147495, 139147497, 139147498, 139147499, 139147504, 139147935, 139151661.
- 3-Methoxytyramine => 3-Methoxy-4-hydroxyphenylacetaldehyde. 3-Methoxytyramine + H2O + Oxygen <=> 3-Methoxy-4-hydroxyphenylacetaldehyde + Hydrogen peroxide + Ammonia (R04890, EC 1.4.3.4). Catalysed by monoamine oxidase: 139118418, 139131369, 139131477, 139147010, 139147011, 139147494, 139147495, 139147497, 139147498, 139147499, 139147504, 139147935, 139151661.
- 3-Methoxy-4-hydroxyphenylacetaldehyde => Homovanillate. 3-Methoxy-4-hydroxyphenylacetaldehyde + NAD+ + H2O <=> Homovanillate + NADH + H+ (R04888, EC 1.2.1.5). Catalysed by aldehyde dehydrogenase (NAD(P)+): 139114705.
- 3-Methoxy-4-hydroxyphenylacetaldehyde => Homovanillate. 3-Methoxy-4-hydroxyphenylacetaldehyde + NADP+ + H2O <=> Homovanillate + NADPH + H+ (R04889, EC 1.2.1.5). Catalysed by aldehyde dehydrogenase (NAD(P)+): 139114705.
- L-Noradrenaline => 3,4-Dihydroxymandelaldehyde. L-Noradrenaline + H2O + Oxygen <=> 3,4-Dihydroxymandelaldehyde + Ammonia + Hydrogen peroxide (R02532, EC 1.4.3.4). Catalysed by monoamine oxidase: 139118418, 139131369, 139131477, 139147010, 139147011, 139147494, 139147495, 139147497, 139147498, 139147499, 139147504, 139147935, 139151661.
- 3,4-Dihydroxymandelaldehyde <=> 3,4-Dihydroxymandelate. 3,4-Dihydroxymandelaldehyde + NAD+ + H2O <=> 3,4-Dihydroxymandelate + NADH + H+ (R04882, EC 1.2.1.5). Catalysed by aldehyde dehydrogenase (NAD(P)+): 139114705.
- 3,4-Dihydroxymandelaldehyde <=> 3,4-Dihydroxymandelate. 3,4-Dihydroxymandelaldehyde + NADP+ + H2O <=> 3,4-Dihydroxymandelate + NADPH + H+ (R04883, EC 1.2.1.5). Catalysed by aldehyde dehydrogenase (NAD(P)+): 139114705.
- L-Normetanephrine => 3-Methoxy-4-hydroxyphenylglycolaldehyde. L-Normetanephrine + H2O + Oxygen <=> 3-Methoxy-4-hydroxyphenylglycolaldehyde + Ammonia + Hydrogen peroxide (R04893, EC 1.4.3.4). Catalysed by monoamine oxidase: 139118418, 139131369, 139131477, 139147010, 139147011, 139147494, 139147495, 139147497, 139147498, 139147499, 139147504, 139147935, 139151661.
- 3-Methoxy-4-hydroxyphenylglycolaldehyde => 3-Methoxy-4-hydroxymandelate. 3-Methoxy-4-hydroxyphenylglycolaldehyde + NAD+ + H2O <=> 3-Methoxy-4-hydroxymandelate + NADH + H+ (R04891, EC 1.2.1.5). Catalysed by aldehyde dehydrogenase (NAD(P)+): 139114705.
- 3-Methoxy-4-hydroxyphenylglycolaldehyde => 3-Methoxy-4-hydroxymandelate. 3-Methoxy-4-hydroxyphenylglycolaldehyde + NADP+ + H2O <=> 3-Methoxy-4-hydroxymandelate + NADPH + H+ (R04892, EC 1.2.1.5). Catalysed by aldehyde dehydrogenase (NAD(P)+): 139114705.
- L-Adrenaline => 3,4-Dihydroxymandelaldehyde. L-Adrenaline + H2O + Oxygen <=> 3,4-Dihydroxymandelaldehyde + Methylamine + Hydrogen peroxide (R02919, EC 1.4.3.4). Catalysed by monoamine oxidase: 139118418, 139131369, 139131477, 139147010, 139147011, 139147494, 139147495, 139147497, 139147498, 139147499, 139147504, 139147935, 139151661.
- L-Metanephrine => 3-Methoxy-4-hydroxyphenylglycolaldehyde. L-Metanephrine + H2O + Oxygen <=> 3-Methoxy-4-hydroxyphenylglycolaldehyde + Hydrogen peroxide + Methylamine (R04894, EC 1.4.3.4). Catalysed by monoamine oxidase: 139118418, 139131369, 139131477, 139147010, 139147011, 139147494, 139147495, 139147497, 139147498, 139147499, 139147504, 139147935, 139151661.
- 3,4-Dihydroxyphenylethyleneglycol <=> 3,4-Dihydroxymandelaldehyde. 3,4-Dihydroxyphenylethyleneglycol + NAD+ <=> 3,4-Dihydroxymandelaldehyde + NADH + H+ (R04880, EC 1.1.1.1). Catalysed by S-(hydroxymethyl)glutathione dehydrogenase / alcohol dehydrogenase: 139122600; alcohol dehydrogenase, propanol-preferring: 139140103, 139140115.

Other genes on the map:
- 139136170: LOW QUALITY PROTEIN: aromatic-L-amino-acid decarboxylase-like [K22329; EC 4.1.1.25]

Modules complete in this genome:
- Tyrosine degradation, tyrosine => homogentisate (M00044)
